A KEGG organism pathway
Organism: Burkholderia pseudomallei 1710b (Prokaryotes > Bacteria > Betaproteobacteria > Burkholderia)
Derived from the reference map by orthology, which does not show that the pathway is active here.

Reactions
1D-myo-Inositol 3-phosphate => myo-Inositol. 1D-myo-Inositol 3-phosphate + H2O <=> myo-Inositol + Orthophosphate (R01187, EC 3.1.3.25). Catalysed by myo-inositol-1(or 4)-monophosphatase: suhB (BURPS1710b_2689).
1-Phosphatidyl-D-myo-inositol => Inositol 1-phosphate. 1-Phosphatidyl-D-myo-inositol + H2O <=> Inositol 1-phosphate + 1,2-Diacyl-sn-glycerol (R03332, EC 3.1.4.3). Catalysed by phospholipase C: BURPS1710b_0549, BURPS1710b_1966, plcN (BURPS1710b_2865), BURPS1710b_A0331, plcN (BURPS1710b_A1577), acpA (BURPS1710b_A2344).
Inositol 1-phosphate => myo-Inositol. Inositol 1-phosphate + H2O <=> myo-Inositol + Orthophosphate (R01185, EC 3.1.3.25). Catalysed by myo-inositol-1(or 4)-monophosphatase: suhB.
myo-Inositol <=> 2,4,6/3,5-Pentahydroxycyclohexanone. myo-Inositol + NAD+ <=> 2,4,6/3,5-Pentahydroxycyclohexanone + NADH + H+ (R01183, EC 1.1.1.18). Catalysed by myo-inositol 2-dehydrogenase / D-chiro-inositol 1-dehydrogenase: idhA (BURPS1710b_1836), BURPS1710b_1838.
2,4,6/3,5-Pentahydroxycyclohexanone <=> 3D-3,5/4-Trihydroxycyclohexane-1,2-dione. 2,4,6/3,5-Pentahydroxycyclohexanone <=> 3D-3,5/4-Trihydroxycyclohexane-1,2-dione + H2O (R02782, EC 4.2.1.44). Catalysed by inosose dehydratase: iolE (BURPS1710b_1829).
3D-3,5/4-Trihydroxycyclohexane-1,2-dione => 5-Deoxy-D-glucuronate. 3D-3,5/4-Trihydroxycyclohexane-1,2-dione + H2O <=> 5-Deoxy-D-glucuronate (R08603, EC 3.7.1.22). Catalysed by 3D-(3,5/4)-trihydroxycyclohexane-1,2-dione acylhydrolase (decyclizing): BURPS1710b_1830.
5-Deoxy-D-glucuronate <=> 2-Deoxy-5-keto-D-gluconic acid (R08503, EC 5.3.1.30). Catalysed by 5-deoxy-glucuronate isomerase: iolB (BURPS1710b_1828).
2-Deoxy-5-keto-D-gluconic acid => 2-Deoxy-5-keto-D-gluconic acid 6-phosphate. 2-Deoxy-5-keto-D-gluconic acid + ATP <=> 2-Deoxy-5-keto-D-gluconic acid 6-phosphate + ADP (R05661, EC 2.7.1.92). Catalysed by 5-dehydro-2-deoxygluconokinase: iolC (BURPS1710b_1831).
3-Oxopropanoate => Acetyl-CoA. 3-Oxopropanoate + CoA + NAD+ <=> Acetyl-CoA + CO2 + NADH + H+ (R00705, EC 1.2.1.18, 1.2.1.27). Catalysed by malonate-semialdehyde dehydrogenase (acetylating) / methylmalonate-semialdehyde dehydrogenase: mmsA (BURPS1710b_0202), mmsA (BURPS1710b_A2180), mmsA (BURPS1710b_A2319).
3-Oxopropanoate => Acetyl-CoA. 3-Oxopropanoate + CoA + NADP+ <=> Acetyl-CoA + CO2 + NADPH + H+ (R00706, EC 1.2.1.18). Catalysed by malonate-semialdehyde dehydrogenase (acetylating) / methylmalonate-semialdehyde dehydrogenase: mmsA.
Glycerone phosphate => D-Glyceraldehyde 3-phosphate. D-Glyceraldehyde 3-phosphate <=> Glycerone phosphate (R01015, EC 5.3.1.1). Catalysed by triosephosphate isomerase (TIM): tpiA (BURPS1710b_1432).
myo-Inositol 4-phosphate => myo-Inositol. myo-Inositol 4-phosphate + H2O <=> myo-Inositol + Orthophosphate (R01186, EC 3.1.3.25). Catalysed by myo-inositol-1(or 4)-monophosphatase: suhB.
1D-chiro-Inositol <=> 1-Keto-D-chiro-inositol. 1D-chiro-Inositol + NAD+ <=> 1-Keto-D-chiro-inositol + NADH + H+ (R09951, EC 1.1.1.369). Catalysed by myo-inositol 2-dehydrogenase / D-chiro-inositol 1-dehydrogenase: idhA, BURPS1710b_1838.

The pathway described above: Inositol phosphate metabolism - Burkholderia pseudomallei 1710b
KEGG pathway bpm00562
Class: Metabolism > Carbohydrate metabolism
